UMP biosynthesis via de novo pathway in Aeromonas hydrophila subsp. hydrophila ATCC 7966

Class: Pyrimidine metabolism. Proteins placed by automatic annotation (unreviewed entries).

Sub-pathway: (S)-dihydroorotate from bicarbonate
Step 1 of 3: carbamoyl-phosphate synthase (glutamine-hydrolyzing) (EC 6.3.5.5); glutaminase (EC 3.5.1.2). Genes: carA (AHA_2724, A0KLT1)
  hydrogencarbonate + L-glutamine + 2 ATP + H2O = carbamoyl phosphate + L-glutamate + 2 ADP + phosphate + 2 H(+) [RHEA:18633]
  L-glutamine + H2O = L-glutamate + NH4(+) [RHEA:15889]
Step 1 of 3: carbamoyl-phosphate synthase (glutamine-hydrolyzing) (EC 6.3.5.5); carbamoyl-phosphate synthase (ammonia) (EC 6.3.4.16). Genes: carB (AHA_2723, A0KLT0)
  hydrogencarbonate + L-glutamine + 2 ATP + H2O = carbamoyl phosphate + L-glutamate + 2 ADP + phosphate + 2 H(+) [RHEA:18633]
  hydrogencarbonate + NH4(+) + 2 ATP = carbamoyl phosphate + 2 ADP + phosphate + 2 H(+) [RHEA:18029]

Sub-pathway: UMP from orotate
Step 1 of 2: orotate phosphoribosyltransferase (EC 2.4.2.10). Genes: pyrE (AHA_4223, A0KQU5)
  orotidine 5'-phosphate + diphosphate = orotate + 5-phospho-alpha-D-ribose 1-diphosphate [RHEA:10380]
Step 2 of 2: orotidine-5'-phosphate decarboxylase (EC 4.1.1.23). Genes: pyrF (AHA_1813, A0KJ97)
  orotidine 5'-phosphate + H(+) = UMP + CO2 [RHEA:11596]
